Starch metabolism in Mycoplasma molare ATCC 27746
Subsystem of EMBL GEMs Mycoplasma molare ATCC 27746, a genome-scale metabolic model of Mycoplasma molare ATCC 27746. It holds 3 reactions and 2 genes.
The model file names no subsystems; reactions are grouped by the subsystem or pathway that their identifiers have in BiGG, VMH, KEGG or MetaCyc, so a group may be only a fragment of its pathway.

reaction | equation | compartment | EC | gene rule | PMID
Starch hydrolysis by alpha-1,4-amylase and alpha-1,6 pullulanase | 499 H2O + Starch n=1200 repeat units (300 repeat units amylose, 900 repeat units amylopectin, corresponds to potatoe starch) => 100 D-Glucose + 100 Maltose + 300 Maltotriose | extracellular space | - | WP_051542128.1 and WP_051542220.1 | -
Amylose hydrolysis by alpha-1,4-amylase | 199 H2O + Amylose (n=300 repeat units, alpha-1,4-glc) => 100 D-Glucose + 100 Maltose | extracellular space | - | WP_051542220.1 | -
Pullulane hydrolysis by alpha-1,6 pullulanase and ? | 399 H2O + Pullulan (n=1200 repeat units, alpha-1,4 and alph-1,6 bounds) => 400 Maltotriose | extracellular space | - | WP_051542128.1 | -